Disease: spinocerebellar ataxia 44
Species: Mus musculus
Database: Rat Genome Database disease ontology annotations
Description: An autosomal dominant cerebellar ataxia that has material basis in heterozygous mutation in the GRM1 gene on chromosome 6q24.
Identifier: DOID:0080286
Synonyms: SCA44
Parent terms: is a autosomal dominant cerebellar ataxia
Evidence codes: ISO sequence orthology

Genes annotated directly (1):
- Grm1 (glutamate receptor, metabotropic 1): ISO from OMIM; ISO from ClinVar PMID:22448230
